Oxidative phosphorylation - Spirosoma rhododendri
KEGG pathway srho00190
Organism: Spirosoma rhododendri (Prokaryotes > Bacteria > Bacteroidota > Spirosoma)
Projected from a reference pathway through KEGG orthologs, so not all of it need apply to this organism.
Class: Metabolism > Energy metabolism

[Reactions]
- Succinate + Quinone => Fumarate + Hydroquinone. Quinone + Succinate <=> Hydroquinone + Fumarate (R02164, EC 1.3.5.1). Catalysed by succinate dehydrogenase flavoprotein subunit: HH216_03285; succinate dehydrogenase iron-sulfur subunit: HH216_03280; succinate dehydrogenase cytochrome b subunit: HH216_03290.
- Ubiquinone + NADH + H+ => Ubiquinol + NAD+. Ubiquinone + NADH + H+ + 4 H+ <=> Ubiquinol + NAD+ + 4 H+ (R11945, EC 7.1.1.2). Catalysed by NADH-quinone oxidoreductase subunit A: HH216_03505, ndhC (HH216_04170); NADH-quinone oxidoreductase subunit B: HH216_03510, HH216_04165; NADH-quinone oxidoreductase subunit C: HH216_01070, HH216_03515; NADH-quinone oxidoreductase subunit D: nuoD (HH216_03520), HH216_06445; NADH-quinone oxidoreductase subunit E: HH216_03525; NADH-quinone oxidoreductase subunit F: nuoF (HH216_03530); NADH-quinone oxidoreductase subunit G: HH216_03540; NADH-quinone oxidoreductase subunit H: nuoH (HH216_03545); NADH-quinone oxidoreductase subunit I: HH216_03550; NADH-quinone oxidoreductase subunit J: HH216_03555; NADH-quinone oxidoreductase subunit K: nuoK (HH216_07435); NADH-quinone oxidoreductase subunit L: HH216_04320, nuoL (HH216_07440); NADH-quinone oxidoreductase subunit M: HH216_04315, HH216_07445; NADH-quinone oxidoreductase subunit N: HH216_01940, HH216_07450; NAD(P)H-quinone oxidoreductase subunit 4L: nuoK (HH216_04335); NAD(P)H-quinone oxidoreductase subunit 6: HH216_08065.

[Other genes on the map]
- HH216_00055: NAD(P)/FAD-dependent oxidoreductase [K03885; EC 1.6.5.9]
- HH216_04725: NAD(P)/FAD-dependent oxidoreductase [K03885; EC 1.6.5.9]
- HH216_18380: FAD-dependent oxidoreductase [K03885; EC 1.6.5.9]
- HH216_08410: c-type cytochrome [K00412]
- HH216_08405: Rieske (2Fe-2S) protein [K03886; EC 7.1.1.8]
- cyoE (HH216_06575): protoheme IX farnesyltransferase [K02257; EC 2.5.1.141]
- HH216_06590: cytochrome C oxidase subunit IV family protein [K02277; EC 7.1.1.9]
- HH216_06580: cytochrome oxidase subunit III [K02276; EC 7.1.1.9]
- HH216_06585: cytochrome oxidase subunit III [K02276; EC 7.1.1.9]
- HH216_07910: heme-copper oxidase subunit III [K02276; EC 7.1.1.9]
- HH216_08390: heme-copper oxidase subunit III [K02276; EC 7.1.1.9]
- HH216_06565: cytochrome c oxidase subunit I [K02274; EC 7.1.1.9]
- ctaD (HH216_08385): cytochrome c oxidase subunit I [K02274, K02827; EC 7.1.1.9, 7.1.1.5]
- HH216_20325: cytochrome c oxidase subunit I [K02274; EC 7.1.1.9]
- HH216_06560: cytochrome c oxidase subunit II [K02275; EC 7.1.1.9]
- coxB (HH216_08380): cytochrome c oxidase subunit II [K02275; EC 7.1.1.9]
- HH216_06570: heme A synthase [K02259; EC 1.17.99.9]
- HH216_09955: F0F1 ATP synthase subunit alpha [K02111; EC 7.1.2.2, 7.2.2.1]
- HH216_09805: F0F1 ATP synthase subunit beta [K02112; EC 7.1.2.2, 7.2.2.1]
- atpG (HH216_09950): ATP synthase F1 subunit gamma [K02115]
- atpH (HH216_00885): ATP synthase F1 subunit delta [K02113]
- atpC (HH216_09795): ATP synthase F1 subunit epsilon [K02114]
- atpB (HH216_00900): F0F1 ATP synthase subunit A [K02108]
- HH216_00890: F0F1 ATP synthase subunit B [K02109]
- atpE (HH216_00895): ATP synthase F0 subunit C [K02110]
- HH216_23240: inorganic pyrophosphatase [K01507; EC 3.6.1.1]
- ppk1 (HH216_22680): polyphosphate kinase 1 [K00937; EC 2.7.4.1]

[Modules complete in this genome]
- NADH:quinone oxidoreductase, prokaryotes (M00144)
- Cytochrome c oxidase, prokaryotes (M00155)
- F-type ATPase, prokaryotes and chloroplasts (M00157)
